L-proline biosynthesis in Thermoflavifilum aggregans

Class: Amino-acid biosynthesis. Proteins placed by automatic annotation (unreviewed entries).

Sub-pathway: L-proline from L-glutamate 5-semialdehyde
Step 1 of 1: pyrroline-5-carboxylate reductase (EC 1.5.1.2). Genes: proC (BXY57_2400, A0A2M9CY14)
  L-proline + NAD(+) = (S)-1-pyrroline-5-carboxylate + NADH + 2 H(+) [RHEA:14105]
  L-proline + NADP(+) = (S)-1-pyrroline-5-carboxylate + NADPH + 2 H(+) [RHEA:14109]

Not placed at a step:
Other members. Genes: BXY57_1096 (A0A2M9CUB6)
